Pathway: Carbon fixation pathways in prokaryotes - Porphyromonas sp. oral taxon 275
KEGG pathway porp00720
Organism: Porphyromonas sp. oral taxon 275 (Prokaryotes > Bacteria > Bacteroidota > Porphyromonas)
Projected from a reference pathway through KEGG orthologs, so not all of it need apply to this organism.
Class: Metabolism > Energy metabolism

Carbon fixation is an important pathway for autotrophs living in various environments. Plants and cyanobacteria fix CO2 as organic compounds using solar energy mainly by the reductive pentose phosphate cycle (also called Calvin cycle, Calvin-Benson cycle, or Calvin-Benson-Bassham cycle). There are, at least, five additional carbon fixation pathways known to exist in autotrophic bacteria and archaea, which differ in reducing compounds, energy source, and oxygen sensitivity of enzymes. (i) The reductive citric acid cycle (Arnon-Buchanan cycle) is found in microaerophiles and anaerobes, such as green sulfur bacteria. In one complete turn of this cycle, four molecules of CO2 are fixed by the enzymes that are sensitive to oxygen, resulting in the production of one molecule of oxaloacetate, which is itself an intermediate of the cycle. (ii) The reductive acetyl-CoA pathway (Wood-Ljungdahl pathway) is found in strictly anaerobic bacteria and archaea (Proteobacteria, Planctomycetes, Spirochaetes, and Euryarchaeota), some of which are methane-forming. A bifunctional enzyme, carbon monoxide dehydrogenase/acetyl-CoA synthase, catalyzes the reactions from CO2 to CO and from CO2 to a methyl group, and then to generate acetyl-CoA. (iii) The 3-hydroxypropionate bicycle is found in some green non-sulphur bacteria of the family Chloroflexaceae. In one complete turn of this bicycle, three molecules of bicarbonate are converted into one molecule of pyruvate. In addition, this bicycle provides the secondary benefit of useful intermediates for biosynthesis: acetyl-CoA, glyoxylate, and succinyl-CoA. (iv) The hydroxypropionate-hydroxybutyrate cycle is found in aerobic Crenarchaeota, Acidianus, Metallosphaera, and Sulfolobales. Some of the intermediates and the carboxylation reactions are the same as in the 3-hydroxypropionate bicycle. One complete turn of this cycle generates two molecules of acetyl-CoA, one of which is reutilized in the the cycle and the other is removed for cell material biosynthesis. (v) The dicarboxylate-hydroxybutyrate cycle was named after its intermediates: succinate (a kind of dicarboxylate) and hydroxybutyrate. This cycle has been found only in Ignicoccus hospitals, a strictly anaerobic hyperthermophilic archaea. Recent genome study suggests that this cycle may exist in Desulfurococcales (to which Ignicoccus belongs) and Thermoproteales (a taxon close to the origin of archaea). The first half of the cycle, from acetyl-CoA to succinate-CoA, corresponds to the reductive citric acid cycle and the latter half of the cycle, from succinate-CoA to two molecules of acetyl-CoA, corresponds to the hydroxypropionate-hydroxybutyrate cycle.

Phosphate acetyltransferase-acetate kinase pathway, acetyl-CoA => acetate (module M00579, complete in this genome)
1. Acetyl-CoA <=> Acetyl phosphate. Acetyl-CoA + Orthophosphate <=> CoA + Acetyl phosphate (R00230, EC 2.3.1.8). Catalysed by phosphate acetyltransferase: pta (J4862_03595).
2. Acetyl phosphate <=> Acetate. ATP + Acetate <=> ADP + Acetyl phosphate (R00315, EC 2.7.2.1). Catalysed by acetate kinase: J4862_03600.

Further reactions
* (S)-Methylmalonyl-CoA => (R)-Methylmalonyl-CoA. (R)-Methylmalonyl-CoA <=> (S)-Methylmalonyl-CoA (R02765, EC 5.1.99.1). Catalysed by methylmalonyl-CoA/ethylmalonyl-CoA epimerase: mce (J4862_05340).
* (R)-Methylmalonyl-CoA <=> Succinyl-CoA (R00833, EC 5.4.99.2). Catalysed by methylmalonyl-CoA mutase: scpA (J4862_00695), mutA (J4862_00700).
* Succinate <=> Fumarate. Quinone + Succinate <=> Hydroquinone + Fumarate (R02164, EC 1.3.5.1). Catalysed by succinate dehydrogenase flavoprotein subunit: J4862_01220; succinate dehydrogenase iron-sulfur subunit: J4862_01225; succinate dehydrogenase cytochrome b subunit: J4862_01215.
* Fumarate <=> (S)-Malate. (S)-Malate <=> Fumarate + H2O (R01082, EC 4.2.1.2). Catalysed by fumarate hydratase, class II: fumC (J4862_04465).
* Acetyl-CoA => Pyruvate. 2 Reduced ferredoxin + Acetyl-CoA + CO2 + 2 H+ <=> 2 Oxidized ferredoxin + Pyruvate + CoA (R01196, EC 1.2.7.11). Catalysed by 2-oxoglutarate/2-oxoacid ferredoxin oxidoreductase subunit alpha: J4862_02745; 2-oxoglutarate/2-oxoacid ferredoxin oxidoreductase subunit beta: J4862_02750.
* Pyruvate => Oxaloacetate. ATP + Pyruvate + HCO3- <=> ADP + Orthophosphate + Oxaloacetate (R00344, EC 6.4.1.1). Catalysed by pyruvate carboxylase subunit B: J4862_07965.
* Oxaloacetate => (S)-Malate. (S)-Malate + NAD+ <=> Oxaloacetate + NADH + H+ (R00342, EC 1.1.1.37). Catalysed by malate dehydrogenase: J4862_03170.
* Succinyl-CoA => 2-Oxoglutarate. 2 Reduced ferredoxin + Succinyl-CoA + CO2 + 2 H+ <=> 2 Oxidized ferredoxin + 2-Oxoglutarate + CoA (R01197, EC 1.2.7.11, 1.2.7.3). Catalysed by 2-oxoglutarate/2-oxoacid ferredoxin oxidoreductase subunit alpha: J4862_02745; 2-oxoglutarate/2-oxoacid ferredoxin oxidoreductase subunit beta: J4862_02750.
* Formate + Tetrahydrofolate => 10-Formyltetrahydrofolate. Tetrahydrofolate + Formate + ATP <=> ADP + Orthophosphate + 10-Formyltetrahydrofolate (R00943, EC 6.3.4.3). Catalysed by formate--tetrahydrofolate ligase: J4862_00890.
* 10-Formyltetrahydrofolate => 5,10-Methenyltetrahydrofolate. 5,10-Methenyltetrahydrofolate + H2O <=> 10-Formyltetrahydrofolate + H+ (R01655, EC 3.5.4.9). Catalysed by methylenetetrahydrofolate dehydrogenase (NADP+) / methenyltetrahydrofolate cyclohydrolase: folD (J4862_03560).
* 5,10-Methenyltetrahydrofolate => 5,10-Methylenetetrahydrofolate. 5,10-Methylenetetrahydrofolate + NADP+ <=> 5,10-Methenyltetrahydrofolate + NADPH (R01220, EC 1.5.1.5). Catalysed by methylenetetrahydrofolate dehydrogenase (NADP+) / methenyltetrahydrofolate cyclohydrolase: folD.

Modules complete in this genome
* Phosphate acetyltransferase-acetate kinase pathway, acetyl-CoA => acetate (M00579)
